Pathway: Vancomycin resistance - Yersinia intermedia
KEGG pathway yin01502
Organism: Yersinia intermedia (Prokaryotes > Bacteria > Enterobacteria > Yersinia)
The steps and any description are KEGG's general ones. This genome's genes are matched to them by orthology.
Class: Human Diseases > Drug resistance: antimicrobial

Genes:
* CH53_1016: D-alanine--D-alanine ligase family protein [K01921; EC 6.3.2.4]
* CH53_2797: D-alanine--D-alanine ligase family protein [K01921; EC 6.3.2.4]
* alr (CH53_3839): alanine racemase [K01775; EC 5.1.1.1]
* alr (CH53_2158): alanine racemase [K01775; EC 5.1.1.1]
* murF (CH53_1022): UDP-N-acetylmuramoyl-tripeptide--D-alanyl-D-alanine ligase family protein [K01929; EC 6.3.2.10]
* mraY (CH53_1021): phospho-N-acetylmuramoyl-pentapeptide-transferase [K01000; EC 2.7.8.13]
* murG (CH53_1018): undecaprenyldiphospho-muramoylpentapeptide beta-N-acetylglucosaminyltransferase [K02563; EC 2.4.1.227]
